DTTP biosynthesis in Altericroceibacterium spongiae

Class: Pyrimidine metabolism. Proteins placed by automatic annotation (unreviewed entries).

Member: thymidylate synthase (EC 2.1.1.45). Genes: thyA (D6851_01510, A0A420ER86)
  dUMP + (6R)-5,10-methylene-5,6,7,8-tetrahydrofolate = 7,8-dihydrofolate + dTMP [RHEA:12104]
